Hydrogen sulfide biosynthesis in Methylophilales bacterium HTCC2181

Class: Sulfur metabolism. Proteins placed by automatic annotation (unreviewed entries).

Sub-pathway: sulfite from sulfate
Step 2 of 3: adenylyl-sulfate kinase (EC 2.7.1.25). Genes: cysC (MB2181_04915, A0P780)
  adenosine 5'-phosphosulfate + ATP = 3'-phosphoadenylyl sulfate + ADP + H(+) [RHEA:24152]
